L-methionine biosynthesis via de novo pathway in Levilactobacillus suantsaii

Class: Amino-acid biosynthesis. Proteins placed by automatic annotation (unreviewed entries).

Sub-pathway: L-homoserine from L-aspartate
Step 1 of 3: aspartate kinase (EC 2.7.2.4). Genes: DXH47_07145 (A0A4Q0VI54)
  L-aspartate + ATP = 4-phospho-L-aspartate + ADP [RHEA:23776]
Step 2 of 3: aspartate-semialdehyde dehydrogenase (EC 1.2.1.11). Genes: asd (DXH47_07110, A0A4Q0VIX0)
  L-aspartate 4-semialdehyde + phosphate + NADP(+) = 4-phospho-L-aspartate + NADPH + H(+) [RHEA:24284]
Step 3 of 3: homoserine dehydrogenase (EC 1.1.1.3). Genes: DXH47_06130 (A0A4Q0VJ12)
  L-homoserine + NADP(+) = L-aspartate 4-semialdehyde + NADPH + H(+) [RHEA:15761]

Sub-pathway: O-acetyl-L-homoserine from L-homoserine
Step 1 of 1: homoserine O-acetyltransferase (EC 2.3.1.31). Genes: metAA (DXH47_06140, A0A4Q0VJA8)
  L-homoserine + acetyl-CoA = O-acetyl-L-homoserine + CoA [RHEA:13701]
